Urea cycle in Bacillus thermotolerans

Class: Nitrogen metabolism. Proteins placed by automatic annotation (unreviewed entries).

Sub-pathway: L-ornithine and urea from L-arginine
Step 1 of 1: arginase (EC 3.5.3.1). Genes: QY95_01718 (A0A0F5I4Y5)
  L-arginine + H2O = urea + L-ornithine [RHEA:20569]
